EMBL GEMs Bifidobacterium callitrichos DSM 23973, a genome-scale metabolic model of Bifidobacterium callitrichos DSM 23973: subsystems with one or two reactions
The model file names no subsystems; reactions are grouped by the subsystem or pathway that their identifiers have in BiGG, VMH, KEGG or MetaCyc, so a group may be only a fragment of its pathway.

PHAs Metabolism
- (R)-3-Hydroxydodecanoyl-[acyl-carrier protein] + Coenzyme A <-> Acyl carrier protein + (R)-3-Hydroxydodecanoyl-CoA in the cytosol. 3 Hydroxyacyl ACPCoA Transacylase, no gene assigned.
- 3-Oxododecanoyl-CoA + H+ + Nicotinamide adenine dinucleotide phosphate - reduced <-> Nicotinamide adenine dinucleotide phosphate + (R)-3-Hydroxydodecanoyl-CoA in the cytosol. R  Hydroxyacyl CoANADP oxidoreductase, no gene assigned.

Tyrosine metabolism
- H2O + Nicotinamide adenine dinucleotide + 2-Hydroxy-5-carboxymethylmuconate-Semialdehyde -> 2 H+ + Nicotinamide adenine dinucleotide - reduced + 5-Carboxymethyl-2-hydroxymuconate in the cytosol. 4 carboxy 2 hydroxymuconate 6 semialdehyde dehydrogenase (EC 1.2.1.60), no gene assigned.
- 2-Hydroxyhepta-2-4-dienedioate <-> 2-Oxohept-3-ene-1,7-dioate in the cytosol. 2-hydroxyhepta-2,4-diene-1,7-dioate isomerase, encoded by WP_043165646.1.

Aminosugars metabolism
- N-Acetyl-D-glucosamine 6-phosphate <-> N-Acetyl-D-glucosamine 1-phosphate in the cytosol. Phosphoacetylglucosamine mutase (EC 5.4.2.3), encoded by glmM.

Carbohydrate Metabolism
- (S)-2-Acetolactate + H+ -> CO2 + R Acetoin in the cytosol. Acetolactate decarboxylase (EC 4.1.1.5), encoded by budA.

Alternate Carbon, Butanediol Metabolism
- Coenzyme A + Nicotinamide adenine dinucleotide + R Acetoin -> Acetaldehyde + Acetyl-CoA + H+ + Nicotinamide adenine dinucleotide - reduced in the cytosol. Acetoin dehydrogenase, no gene assigned.

Pyruvate Met
- Acetyl phosphate + H2O -> Acetate + H+ + Phosphate in the cytosol. Acylphosphatase (2) (EC 3.6.1.7), encoded by WP_052119116.1.

Nucleotide Metabolism
- AMP + Inorganic triphosphate <-> ADP + Diphosphate in the cytosol. Adenylate kinase (Inorganic triphosphate) (EC 2.7.4.3), encoded by EMB92_RS04835.
- ATP + Ammonium + UTP -> ADP + CTP + 2 H+ + Phosphate in the cytosol. CTP synthase  NH3 (EC 6.3.4.2), encoded by WP_043164131.1.

Nucleotides
- DAMP + DATP <-> 2 DADP in the cytosol. Adenylate kinase (d form), encoded by EMB92_RS04835.

IMP Biosynthesis
- 5-amino-1-(5-phospho-D-ribosyl)imidazole + CO2 <-> 5-amino-1-(5-phospho-D-ribosyl)imidazole-4-carboxylate + H+ in the cytosol. Phosphoribosylaminoimidazole carboxylase (EC 4.1.1.21), no gene assigned.

Glycerolipid metabolism
- D-Glyceraldehyde + H+ + Nicotinamide adenine dinucleotide phosphate - reduced -> Glycerol + Nicotinamide adenine dinucleotide phosphate in the cytosol. Alcohol dehydrogenase  glycerol  NADP (EC 1.1.1.72), encoded by WP_043164058.1 or WP_052119244.1.
- ATP + Dihydroxyacetone -> ADP + Dihydroxyacetone phosphate + H+ in the cytosol. Dihydroxyacetone kinase (EC 2.7.1.29), encoded by EMB92_RS03095.

1 2 Propanediol Catabolism
- H+ + Nicotinamide adenine dinucleotide - reduced + Propanal <-> Nicotinamide adenine dinucleotide + 1-Propanol in the cytosol. Alcohol dehydrogenase Propanal (EC 1.1.1.202), encoded by WP_043163863.1.

Redox Metabolism
- Formaldehyde + H2O + Nicotinamide adenine dinucleotide -> Formate + 2 H+ + Nicotinamide adenine dinucleotide - reduced in the cytosol. Aldehyde dehydrogenase  formaldehyde  NAD (EC 1.2.1.46), encoded by WP_043164020.1.

Starch and sucrose metabolism
- H2O + Cellobiose -> 2 D-Glucose in the cytosol. Beta-glucosidase (EC 3.2.1.74), encoded by WP_043166216.1 or WP_081887439.1.
- H2O + Maltose -> 2 D-Glucose in the cytosol. Alpha glucosidase (EC 3.2.1.20), encoded by WP_043166066.1 or WP_043166168.1.

Aromatic Compound degradation
- Coenzyme A + 4 H+ + O-Succinylbenzoyl-CoA <-> Succinyl-CoA + Benzoyl-CoA in the cytosol. Benzoylsuccinyl-CoA thiolase, no gene assigned.
- 4 H+ + Succinyl-CoA + Benzoate <-> Succinate + Benzoyl-CoA in the cytosol. Succinyl:benzoate CoA transferase, no gene assigned.

Transport, Outer Membrane
- Benzoate [extracellular space] <-> Benzoate [periplasm]. Benzoate transport via diffusion (extracellular to periplasm), no gene assigned.
- 4-Hydroxyphenylacetate [extracellular space] <-> 4-Hydroxyphenylacetate [periplasm]. 4-hydroxyphenylacetate transport via diffusion (extracellular to periplasm), encoded by WP_043163939.1.

Cellulose Metabolism
- 2 H2O + Cellulose (n=6 repeating units) -> 3 Cellobiose in the cytosol. Celluase, no gene assigned.

Pyrimidine metabolism
- CTP + H+ + H2O -> Ammonium + UTP in the cytosol. DCTP deaminase (EC 3.5.4.13), encoded by dcd.
- Cytosine + Alpha-D-Ribose 1-phosphate -> Cytidine + Phosphate in the cytosol. Pyrimidine-nucleoside phosphorylase (cytosine) (EC 2.4.2.2), no gene assigned.

Secondary transporters
- 2-Dehydro-3-deoxy-D-gluconate [extracellular space] + H+ [extracellular space] <-> 2-Dehydro-3-deoxy-D-gluconate [cytosol] + H+ [cytosol]. 2-dehydro-3-deoxy-D-gluconate transport via proton symport, reversible, no gene assigned.
- H+ [extracellular space] + D-Sorbitol [extracellular space] -> H+ [cytosol] + D-Sorbitol [cytosol]. D sorbitol transport in via proton symport, encoded by WP_043166785.1.

Purine metabolism
- ATP + Deoxyguanosine -> ADP + DGMP + H+ in the cytosol. Deoxyguanosine kinase (EC 2.7.1.113, 2.7.1.145, 2.7.1.74), no gene assigned.

Folate biosynthesis
- Dihydroneopterin -> Glycolaldehyde + 2 Amino 4 hydroxy 6 hydroxymethyl 7 8 dihydropteridine in the cytosol. Dihydroneopterin aldolase, encoded by WP_043164886.1.
- Chorismate + Ammonium -> 4-amino-4-deoxychorismate + H2O in the cytosol. PABB (EC 2.6.1.85), no gene assigned.

UTP/CTP de novo Synthesis
- (S)-Dihydroorotate + Menaquinone 6 <-> Orotate + Menaquinol 6 in the cytosol. DHORD3 (EC 1.3.3.1), encoded by WP_043165239.1.

Riboflavin metabolism
- GTP + 3 H2O -> Formate + 2 H+ + Diphosphate + 2 5 Diamino 6 hydroxy 4 5 phosphoribosylamino pyrimidine in the cytosol. GTP cyclohydrolase II, encoded by WP_052119052.1.
- H+ + H2O + 2 5 Diamino 6 hydroxy 4 5 phosphoribosylamino pyrimidine -> 5-Amino-6-(5'-phosphoribosylamino)uracil + Ammonium in the cytosol. Diaminohydroxyphosphoribosylaminopyrimidine deaminase, encoded by WP_043164893.1.

Fatty acid activation
- ATP + Coenzyme A + Hexadecanoate (n-C16:0) -> AMP + Palmitoyl-CoA (n-C16:0CoA) + Diphosphate in the cytosol. Fatty acid  CoA ligase  hexadecanoate (EC 6.2.1.3), encoded by WP_043167589.1 or WP_081887414.1.
- ATP + Coenzyme A + Octanoate (n-C8:0) -> AMP + Octanoyl-CoA (n-C8:0CoA) + Diphosphate in the cytosol. Fatty-acid--CoA ligase (octanoate) (EC 6.2.1.3), no gene assigned.

Fatty acid synthesis
- Decanoyl-ACP (n-C10:0ACP) + 3 H+ + Malonyl-[acyl-carrier protein] + 2 Nicotinamide adenine dinucleotide phosphate - reduced -> Acyl carrier protein + CO2 + Dodecanoyl-ACP (n-C12:0ACP) + H2O + 2 Nicotinamide adenine dinucleotide phosphate in the cytosol. Fatty acid biosynthesis (n-C12:0), no gene assigned.

Glucan Metabolism
- 3 H2O + Beta-1,3/1,4-glucan (Barley, n=4, Glc beta1->3,4 Glc) -> 4 D-Glucose in the cytosol. Glucan hydrolysis by beta-1,4- and beta-1,3 glucosidase, encoded by WP_043166216.1 or WP_043167401.1 or WP_081887439.1.
- 5 H2O + Beta-1,3/1,4-glucan (Barley, n=6, Glc beta1->3,4 Glc) -> 6 D-Glucose in the cytosol. Glucan hydrolysis by beta-1,4- and beta-1,3 glucosidase, encoded by WP_043166216.1 or WP_043167401.1 or WP_081887439.1.

Butanoate metabolism
- CO2 + H2O <-> H+ + Bicarbonate in the cytosol. HCO3 equilibration reaction (EC 4.2.1.1), encoded by WP_081887410.1 (can also be spontaneous).

Glycine, serine, alanine, and threonine metabolism
- L-Homoserine + Nicotinamide adenine dinucleotide <-> L-Aspartate 4-semialdehyde + H+ + Nicotinamide adenine dinucleotide - reduced in the cytosol. HSDx (EC 1.1.1.3), encoded by WP_043165815.1.
- L-Threonine -> Acetaldehyde + Glycine in the cytosol. Threonine aldolase (EC 4.1.2.5), encoded by WP_043167136.1.

Central Metabolism
- Myo-Inositol + Nicotinamide adenine dinucleotide -> H+ + Nicotinamide adenine dinucleotide - reduced + 2-Inosose in the cytosol. Inositol 2-dehydrogenase (EC 1.1.1.18), encoded by WP_043166316.1.

Laminarine Metabolism
- H2O + Laminaribiose -> 2 D-Glucose in the cytosol. Laminaribiase, encoded by WP_043166216.1 or WP_081887439.1.
- 14 H2O + Laminarin (n=30 repeat units, beta -1,3 glc) -> 15 Laminaribiose in the extracellular space. Laminarinase (extracellular), encoded by WP_043167401.1.

Photosynthesis
- H+ + Nicotinamide adenine dinucleotide phosphate - reduced + 0.5 O2 -> H2O + Nicotinamide adenine dinucleotide phosphate in the cytosol. Mehler reaction (EC 1.6.3.2), encoded by WP_043166822.1.

Mannitol Metabolism
- Nicotinamide adenine dinucleotide + D-Mannitol -> D-Fructose + H+ + Nicotinamide adenine dinucleotide - reduced in the cytosol. Mannitol dehydrogenase (fructose) (EC 1.1.1.67), encoded by WP_043164538.1.
- Nicotinamide adenine dinucleotide + D-Mannitol <-> H+ + D-Mannose + Nicotinamide adenine dinucleotide - reduced in the cytosol. Mannitol dehydrogenase (EC 1.1.1.255), encoded by WP_043164538.1.

NAD Metabolism
- ATP + Deamino-NAD+ + L-Glutamine + H2O -> AMP + L-Glutamate + H+ + Nicotinamide adenine dinucleotide + Diphosphate in the cytosol. Nicotinate-mononucleotide adenylyltransferase (EC 6.3.5.1), encoded by WP_043163885.1.

Nicotinate and nicotinamide metabolism
- H+ + Nicotinate + 5-Phospho-alpha-D-ribose 1-diphosphate -> Nicotinate D-ribonucleotide + Diphosphate in the cytosol. NAPRTase (EC 2.4.2.11), encoded by WP_043166937.1.

Biomass and maintenance functions
- ATP + H2O -> ADP + H+ + Phosphate in the cytosol. Nucleoside-triphosphatase (ATP) (EC 3.6.4.9), encoded by WP_043166074.1 or WP_043166331.1.
- ATP + H2O -> ADP + H+ + Phosphate in the cytosol. ATP maintenance requirement (EC 3.6.1.15, 3.6.1.3, 3.6.1.5), spontaneous (no gene).

Nitrite metabolism
- Nitrate + Reduced thioredoxin -> H2O + Nitrite + Oxidized thioredoxin in the cytosol. NTRARz, encoded by ahpC.

Amino Acid Metabolism
- Glyceraldehyde 3-phosphate + L-Glutamine + Alpha-D-Ribose 5-phosphate -> L-Glutamate + H+ + 3 H2O + Phosphate + Pyridoxal 5'-phosphate in the cytosol. Pyridoxal-5-phosphate synthase, encoded by WP_043166857.1 and WP_043166859.1.
- N2-Acetyl-L-ornithine + L-Glutamate <-> N-Acetyl-L-glutamate + Ornithine in the cytosol. Ornithine transacetylase (EC 2.3.1.35), encoded by WP_043163883.1 or WP_043166398.1.

Respiration
- ATP + Diphosphate -> ADP + Inorganic triphosphate in the cytosol. Polyphosphate kinase, encoded by EMB92_RS07530 or WP_043165632.1.
- ATP + Phosphate -> ADP + Diphosphate in the cytosol. Polyphosphate kinase, encoded by EMB92_RS07530.

Nucleotides and nucleic acids
- ATP + 2-(Formamido)-N1-(5-phospho-D-ribosyl)acetamidine -> ADP + 5-amino-1-(5-phospho-D-ribosyl)imidazole + H+ + Phosphate in the cytosol. Phosphoribosylaminoimidazole synthetase (EC 6.3.3.1), encoded by purM.

Starch metabolism
- 399 H2O + Pullulan (n=1200 repeat units, alpha-1,4 and alph-1,6 bounds) -> 400 Maltotriose in the extracellular space. Pullulane hydrolysis by alpha-1,6 pullulanase and ?, encoded by WP_081887348.1.

ATP-driven transport
- ATP [cytosol] + H2O [cytosol] + Raffinose [extracellular space] -> ADP [cytosol] + H+ [cytosol] + Phosphate [cytosol] + Raffinose [cytosol]. Raffinose transport via ABC system (import), no gene assigned.

Raffinose Metabolism
- H2O + Raffinose -> D-Fructose + Melibiose in the cytosol. Raffinose hydrolyzing enzyme (EC 3.2.1.26), encoded by WP_043165163.1.

Alternate Carbon source
- H2O + Raffinose -> D-Fructose + Melibiose in the periplasm. Raffinose hydrolase (EC 3.2.1.26), encoded by WP_043165163.1.

Fructose and mannose metabolism
- Nicotinamide adenine dinucleotide + D-Sorbitol -> D-Fructose + H+ + Nicotinamide adenine dinucleotide - reduced in the cytosol. D sorbitol dehydrogenase  D fructose producing (EC 1.1.1.15), encoded by EMB92_RS04995.

Glycogen and sucrose metabolism
- D-Fructose 6-phosphate + UDPglucose -> H+ + Sucrose 6-phosphate + UDP in the cytosol. Sucrose phosphate synthase (EC 2.4.1.14), no gene assigned.

Alanine, aspartate and glutamate metabolism
- Pyruvate + L-Serine <-> L-Alanine + Hydroxypyruvate in the cytosol. Serine-pyruvate aminotransferase (EC 2.6.1.51), encoded by WP_081887190.1.

Glyoxylate and dicarboxylate metabolism
- Glyoxylate + L-Serine <-> Glycine + Hydroxypyruvate in the cytosol. Serine-glyoxilate aminotransferase (EC 2.6.1.45), encoded by WP_081887190.1.

Oxidoreduction of electron transfer metabolites
- H+ + Nicotinamide adenine dinucleotide phosphate - reduced + Succinyl-CoA <-> Coenzyme A + Nicotinamide adenine dinucleotide phosphate + Succinic semialdehyde in the cytosol. Succinyl-coA reductase (NADPH) (EC 1.2.1.76), no gene assigned.

Lipopolysaccharide biosynthesis
- DTDP-L-rhamnose + Nicotinamide adenine dinucleotide phosphate <-> DTDP-4-dehydro-6-deoxy-L-mannose + H+ + Nicotinamide adenine dinucleotide phosphate - reduced in the cytosol. DTDP-4-dehydrorhamnose reductase (EC 1.1.1.133), encoded by WP_043260026.1.

Cofactor and Prosthetic Group Metabolism
- Hydrogen peroxide + Reduced thioredoxin -> 2 H2O + Oxidized thioredoxin in the cytosol. Hydrogen peroxide reductase (thioredoxin) (EC 1.11.1.16), encoded by (WP_043163775.1 and WP_043165089.1) or (WP_043165089.1 and ahpC).

Thiamine metabolism
- H2O + Thiamin -> 4-Amino-5-hydroxymethyl-2-methylpyrimidine + 4-Methyl-5-(2-hydroxyethyl)-thiazole + H+ in the cytosol. Thiaminase (EC 3.5.99.2), encoded by WP_043167009.1.

Amino acids and related molecules
- L-Cysteine + H2O -> H+ + Hydrogen sulfide + Ammonium + Pyruvate in the cytosol. Tryptophanase  L cysteine (EC 4.4.1.1, 4.4.1.28, 4.4.1.8), encoded by WP_043164927.1.

Tryptophan metabolism
- 2-Oxoglutarate + L-Tryptophan <-> L-Glutamate + Indolepyruvate in the cytosol. Tryptophan transaminase (EC 2.6.1.27), encoded by WP_043166861.1 or EMB92_RS11240 or WP_052118930.1.